Organism: Elaeis guineensis
Source: MapMan bin assignment (PLAZA 5.0)

Genes assigned to this bin (1):
- p5.00_sc00152_p0025

MapMan bin: Cell cycle organisation > DNA replication > elongation > DNA polymerase alpha complex > primase component POLA3
Identifier: 13.2.3.1.3
Parent bin: Cell cycle organisation > DNA replication > elongation > DNA polymerase alpha complex
